SapurV1A.0168s0440 targets
Salix purpurea, PlantRegMap

Method: promoter motif matches that lie in conserved elements or pass the FunTFBS conservation filter

Targets with a functional binding site (FunTFBS) (14):
SapurV1A.0014s0030, SapurV1A.0024s0060, SapurV1A.0032s0660, SapurV1A.0045s0580, SapurV1A.0056s0270, SapurV1A.0158s0010, SapurV1A.0238s0050, SapurV1A.0278s0100, SapurV1A.0282s0280, SapurV1A.0616s0110, SapurV1A.0642s0060, SapurV1A.0700s0060, SapurV1A.1113s0020, SapurV1A.1186s0090

Targets with a motif in a conserved element (22):
SapurV1A.0329s0180, SapurV1A.0237s0370, SapurV1A.0025s0770, SapurV1A.0608s0080, SapurV1A.0854s0090, SapurV1A.0012s0780, SapurV1A.0685s0190, SapurV1A.0463s0130, SapurV1A.0578s0130, SapurV1A.3551s0010, SapurV1A.0947s0070, SapurV1A.0124s0460, SapurV1A.0282s0240, SapurV1A.0018s0920, SapurV1A.0937s0080, SapurV1A.0043s0130, SapurV1A.0118s0550, SapurV1A.0468s0180, SapurV1A.0472s0160, SapurV1A.0845s0060, SapurV1A.1640s0180, SapurV1A.0242s0190
